Organism: Rhodophyticola CCM32, genome GCF_004751985.1 (Alphaproteobacteria); 6 of 16 orthologous groups of one pathway present.

- RpoA, DNA-directed RNA polymerase, alpha subunit/40 kD subunit (COG0202): E2K80_RS17830 (WP_135376222.1, 338 aa)
- RpoB, DNA-directed RNA polymerase, beta subunit/140 kD subunit (COG0085): E2K80_RS17610 (WP_135376182.1, 1378 aa)
- RpoC, DNA-directed RNA polymerase, beta' subunit/160 kD subunit (COG0086): E2K80_RS17615 (WP_135376183.1, 1402 aa)
- RpoD, DNA-directed RNA polymerase, sigma subunit (sigma70/sigma32) (COG0568): E2K80_RS01895 (WP_135372230.1, 293 aa), E2K80_RS08945 (WP_135374693.1, 665 aa), E2K80_RS10305 (WP_135374934.1, 297 aa)
- RpoE, DNA-directed RNA polymerase specialized sigma subunit, sigma24 family (COG1595): E2K80_RS04035 (WP_135373011.1, 186 aa), E2K80_RS18085 (WP_238475584.1, 220 aa), E2K80_RS18765 (WP_135376376.1, 196 aa), E2K80_RS18785 (WP_135376380.1, 183 aa)
- RpoZ, DNA-directed RNA polymerase, subunit K/omega (COG1758): E2K80_RS17350 (WP_135376139.1, 117 aa)
Not found in this genome: RpoE (COG3343), RpoEps (COG5503), RpoF (COG1460), RpoN (COG1508), FliA (COG1191), RPB5 (COG2012), RPB7 (COG1095), RPB9 (COG1594), RPB11 (COG1761), RPC10 (COG1996)

Pathway or system: RNA polymerase.
